Amino acid metabolism > degradation > lysine > D-2-hydroxyglutarate synthase
Zostera marina, MapMan bin assignment (PLAZA 5.0)

Identifier: 4.2.4.3
Parent bin: Amino acid metabolism > degradation > lysine

Genes assigned to this bin (1):
- Zosma05g24720
